A KEGG organism pathway
Organism: Companilactobacillus alimentarius (Prokaryotes > Bacteria > Bacilli > Companilactobacillus)
Genes are placed on KEGG's reference pathway by orthology. The organism may not use every step.

[Reaction sequence 1]
(1) L-Serine => O-Acetyl-L-serine. L-Serine + Acetyl-CoA <=> O-Acetyl-L-serine + CoA (R00586, EC 2.3.1.30). Catalysed by serine O-acetyltransferase: LA20249_05495.
(2) O-Acetyl-L-serine + Hydrogen sulfide => L-Cysteine. O-Acetyl-L-serine + Hydrogen sulfide <=> L-Cysteine + Acetate (R00897, EC 2.5.1.47). Catalysed by cysteine synthase: LA20249_05500.

[Further reactions]
3'-Phosphoadenylyl sulfate => Adenylyl sulfate. 3'-Phosphoadenylyl sulfate + H2O <=> Adenylyl sulfate + Orthophosphate (R00508, EC 3.1.3.7). Catalysed by bifunctional oligoribonuclease and PAP phosphatase NrnA: LA20249_00090, LA20249_08625.

[Other genes on the map]
LA20249_02975: hypothetical protein [K15551]
LA20249_02980: taurine ABC transporter permease [K15552]
LA20249_02970: hypothetical protein [K10831; EC 7.6.2.7]
LA20249_09545: sulfonate ABC transporter substrate-binding protein [K15553]
LA20249_09570: ABC transporter permease [K15554]
LA20249_09565: sulfonate ABC transporter ATP-binding protein [K15555; EC 7.6.2.14]

This pathway is Sulfur metabolism - Companilactobacillus alimentarius.
KEGG pathway lali00920
Class: Metabolism > Energy metabolism

[Modules complete in this genome]
Cysteine biosynthesis, serine => cysteine (M00021)
